# Mmp27
Organism: Mus musculus (translated from human by orthology)
Evidence: text mining, prediction, high-throughput screens or automatic expansion of pathway diagrams; not curated as such by hand
Identifier: D3YV89

Text-mined or predicted regulation:
- Transcription factors without a cited paper, each regulates transcription of Mmp27: Ctcf, Egr1, Foxa1, Stat1, Tal1 [PAZAR, DoRothEA confidence D]